# Base excision repair - Aminipila butyrica
KEGG pathway abut03410
Organism: Aminipila butyrica (Prokaryotes > Bacteria > Clostridia > Aminipila)
The steps and any description are KEGG's general ones. This genome's genes are matched to them by orthology.
Class: Genetic Information Processing > Replication and repair

## Genes
- Ami103574_14340: 8-oxoguanine DNA glycosylase [K03660; EC 3.2.2.-, 4.2.99.18]
- nth (Ami103574_12210): endonuclease III [K10773; EC 3.2.2.-, 4.2.99.18]
- Ami103574_07090: uracil-DNA glycosylase [K03648; EC 3.2.2.27]
- mutY (Ami103574_08470): A/G-specific adenine glycosylase [K03575; EC 3.2.2.31]
- Ami103574_05115: DNA-3-methyladenine glycosylase [K03652; EC 3.2.2.21]
- mutM (Ami103574_13090): bifunctional DNA-formamidopyrimidine glycosylase/DNA-(apurinic or apyrimidinic site) lyase [K10563; EC 3.2.2.23, 4.2.99.18]
- Ami103574_13300: DNA-3-methyladenine glycosylase I [K01246; EC 3.2.2.20]
- xth (Ami103574_04670): exodeoxyribonuclease III [K01142; EC 3.1.11.2]
- Ami103574_00535: deoxyribonuclease IV [K01151; EC 3.1.21.2]
- recJ (Ami103574_07380): single-stranded-DNA-specific exonuclease RecJ [K07462; EC 3.1.-.-]
- ligA (Ami103574_13320): NAD-dependent DNA ligase LigA [K01972; EC 6.5.1.2]
